Protein modification > phosphorylation > protein serine/threonine phosphatase superfamily > PPM/PP2C Mn/Mg-dependent phosphatase families
Vaccinium macrocarpon, MapMan bin assignment (PLAZA 5.0)

Identifier: 18.4.25.2
Parent bin: Protein modification > phosphorylation > protein serine/threonine phosphatase superfamily
Child terms with annotated genes: Protein modification > phosphorylation > protein serine/threonine phosphatase superfamily > PPM/PP2C Mn/Mg-dependent phosphatase families > clade A phosphatase (5); Protein modification > phosphorylation > protein serine/threonine phosphatase superfamily > PPM/PP2C Mn/Mg-dependent phosphatase families > clade J phosphatase (1); Protein modification > phosphorylation > protein serine/threonine phosphatase superfamily > PPM/PP2C Mn/Mg-dependent phosphatase families > clade B phosphatase (5); Protein modification > phosphorylation > protein serine/threonine phosphatase superfamily > PPM/PP2C Mn/Mg-dependent phosphatase families > clade C phosphatase (3); Protein modification > phosphorylation > protein serine/threonine phosphatase superfamily > PPM/PP2C Mn/Mg-dependent phosphatase families > clade D phosphatase (9); Protein modification > phosphorylation > protein serine/threonine phosphatase superfamily > PPM/PP2C Mn/Mg-dependent phosphatase families > clade E phosphatase (7); Protein modification > phosphorylation > protein serine/threonine phosphatase superfamily > PPM/PP2C Mn/Mg-dependent phosphatase families > clade F phosphatase (7); Protein modification > phosphorylation > protein serine/threonine phosphatase superfamily > PPM/PP2C Mn/Mg-dependent phosphatase families > clade G phosphatase (DBP) (6); Protein modification > phosphorylation > protein serine/threonine phosphatase superfamily > PPM/PP2C Mn/Mg-dependent phosphatase families > clade H phosphatase (3); Protein modification > phosphorylation > protein serine/threonine phosphatase superfamily > PPM/PP2C Mn/Mg-dependent phosphatase families > clade I phosphatase (1)

Protein modification > phosphorylation > protein serine/threonine phosphatase superfamily > PPM/PP2C Mn/Mg-dependent phosphatase families > clade A phosphatase (5):
- vmacro22225
- vmacro10217
- vmacro17163
- vmacro14560
- vmacro07047

Protein modification > phosphorylation > protein serine/threonine phosphatase superfamily > PPM/PP2C Mn/Mg-dependent phosphatase families > clade J phosphatase (1):
vmacro02611

Protein modification > phosphorylation > protein serine/threonine phosphatase superfamily > PPM/PP2C Mn/Mg-dependent phosphatase families > clade B phosphatase (5):
vmacro02950 vmacro16187 vmacro10034 vmacro14606 vmacro14607

Protein modification > phosphorylation > protein serine/threonine phosphatase superfamily > PPM/PP2C Mn/Mg-dependent phosphatase families > clade C phosphatase (3):
vmacro00344, vmacro03075, vmacro08658

Protein modification > phosphorylation > protein serine/threonine phosphatase superfamily > PPM/PP2C Mn/Mg-dependent phosphatase families > clade D phosphatase (9):
- vmacro20082
- vmacro19464
- vmacro05382
- vmacro22205
- vmacro01980
- vmacro18438
- vmacro08032
- vmacro09119
- vmacro17320

Protein modification > phosphorylation > protein serine/threonine phosphatase superfamily > PPM/PP2C Mn/Mg-dependent phosphatase families > clade E phosphatase (7):
vmacro08915, vmacro20330, vmacro08102, vmacro11649, vmacro09273, vmacro00162, vmacro12273

Protein modification > phosphorylation > protein serine/threonine phosphatase superfamily > PPM/PP2C Mn/Mg-dependent phosphatase families > clade F phosphatase (7):
- vmacro09256
- vmacro05113
- vmacro03374
- vmacro11883
- vmacro00881
- vmacro01827
- vmacro19935

Protein modification > phosphorylation > protein serine/threonine phosphatase superfamily > PPM/PP2C Mn/Mg-dependent phosphatase families > clade G phosphatase (DBP) (6):
- vmacro02341
- vmacro07981
- vmacro21888
- vmacro04417
- vmacro03897
- vmacro05216

Protein modification > phosphorylation > protein serine/threonine phosphatase superfamily > PPM/PP2C Mn/Mg-dependent phosphatase families > clade H phosphatase (3):
- vmacro01536
- vmacro10584
- vmacro21533

Protein modification > phosphorylation > protein serine/threonine phosphatase superfamily > PPM/PP2C Mn/Mg-dependent phosphatase families > clade I phosphatase (1):
vmacro11239
